L-leucine biosynthesis in Domibacillus epiphyticus

Class: Amino-acid biosynthesis. Proteins placed by automatic annotation (unreviewed entries).

Sub-pathway: L-leucine from 3-methyl-2-oxobutanoate
Step 1 of 4: 2-isopropylmalate synthase (EC 2.3.3.13). Genes: leuA (BTO28_09230, A0A1V2A826)
  3-methyl-2-oxobutanoate + acetyl-CoA + H2O = (2S)-2-isopropylmalate + CoA + H(+) [RHEA:21524]
Step 2 of 4: 3-isopropylmalate dehydratase (EC 4.2.1.33). Genes: leuD (BTO28_12240, A0A1V2A641), leuC (BTO28_12235, A0A1V2A6G9), leuC (BTO28_09220, A0A1V2A822), leuD (BTO28_09215, A0A1V2A827)
  (2R,3S)-3-isopropylmalate = (2S)-2-isopropylmalate [RHEA:32287]
Step 3 of 4: 3-isopropylmalate dehydrogenase (EC 1.1.1.85). Genes: leuB (BTO28_09225, A0A1V2A890)
  (2R,3S)-3-isopropylmalate + NAD(+) = 4-methyl-2-oxopentanoate + CO2 + NADH [RHEA:32271]
Step 4 of 4: branched-chain-amino-acid transaminase (EC 2.6.1.42). Genes: BTO28_09555 (A0A1V2A7R3)
  L-leucine + 2-oxoglutarate = 4-methyl-2-oxopentanoate + L-glutamate [RHEA:18321]
  L-valine + 2-oxoglutarate = 3-methyl-2-oxobutanoate + L-glutamate [RHEA:24813]
  L-isoleucine + 2-oxoglutarate = (S)-3-methyl-2-oxopentanoate + L-glutamate [RHEA:24801]
